A KEGG organism pathway
Organism: Spirosoma linguale (Prokaryotes > Bacteria > Bacteroidota > Spirosoma)
The steps and any description are KEGG's general ones. This genome's genes are matched to them by orthology.

[Reaction sequence 1 (genes listed for only part of it)]
1) Acetyl-CoA + Oxaloacetate <=> Citrate. Citrate + CoA <=> Acetyl-CoA + H2O + Oxaloacetate (R00351, EC 2.3.3.1). Catalysed by citrate synthase: Slin_5036.
2) Citrate <=> cis-Aconitate. Citrate <=> cis-Aconitate + H2O (R01325, EC 4.2.1.3). Catalysed by aconitate hydratase A / 2-methylisocitrate dehydratase: Slin_2025.
3) cis-Aconitate <=> Isocitrate. Isocitrate <=> cis-Aconitate + H2O (R01900, EC 4.2.1.3). Catalysed by aconitate hydratase A / 2-methylisocitrate dehydratase: Slin_2025.
4) Isocitrate => Glyoxylate. Reaction R00479. No gene is listed for this step.
5) Acetyl-CoA + Glyoxylate => (S)-Malate. Reaction R00472 or R00473 then R10612. No gene is listed for this step.
6) (S)-Malate <=> Oxaloacetate. (S)-Malate + NAD+ <=> Oxaloacetate + NADH + H+ (R00342, EC 1.1.1.37). Catalysed by malate dehydrogenase: Slin_4496.

[Reaction sequence 2]
1) Propanoyl-CoA => (S)-Methylmalonyl-CoA. ATP + Propanoyl-CoA + HCO3- <=> ADP + Orthophosphate + (S)-Methylmalonyl-CoA (R01859, EC 6.4.1.3). Catalysed by propionyl-CoA carboxylase beta subunit: Slin_1632.
2) (S)-Methylmalonyl-CoA => (R)-Methylmalonyl-CoA. (R)-Methylmalonyl-CoA <=> (S)-Methylmalonyl-CoA (R02765, EC 5.1.99.1). Catalysed by methylmalonyl-CoA/ethylmalonyl-CoA epimerase: Slin_5823.
3) (R)-Methylmalonyl-CoA <=> Succinyl-CoA (R00833, EC 5.4.99.2). Catalysed by methylmalonyl-CoA mutase: Slin_6640, Slin_6641.

[Further reactions]
Acetyl-CoA => Acetoacetyl-CoA. 2 Acetyl-CoA <=> CoA + Acetoacetyl-CoA (R00238, EC 2.3.1.9). Catalysed by acetyl-CoA C-acetyltransferase: Slin_2669, Slin_6110.
(2S)-Ethylmalonyl-CoA <=> (2R)-Ethylmalonyl-CoA (R09979, EC 5.1.99.1). Catalysed by methylmalonyl-CoA/ethylmalonyl-CoA epimerase: Slin_5823.
2-Phosphoglycolate => Glycolate. 2-Phosphoglycolate + H2O <=> Glycolate + Orthophosphate (R01334, EC 3.1.3.18). Catalysed by phosphoglycolate phosphatase: Slin_2635.
Hydrogen peroxide => Oxygen. 2 Hydrogen peroxide <=> Oxygen + 2 H2O (R00009, EC 1.11.1.6). Catalysed by catalase: Slin_2900, Slin_4346.
Glycine => L-Serine. 5,10-Methylenetetrahydrofolate + Glycine + H2O <=> Tetrahydrofolate + L-Serine (R00945, EC 2.1.2.1). Catalysed by glycine hydroxymethyltransferase: Slin_4970.
Hydroxypyruvate => D-Glycerate. D-Glycerate + NAD+ <=> Hydroxypyruvate + NADH + H+ (R01388, EC 1.1.1.29). Catalysed by glycerate dehydrogenase: Slin_4694.
Glycine => Ammonia. Glycine + Tetrahydrofolate + NAD+ <=> 5,10-Methylenetetrahydrofolate + Ammonia + CO2 + NADH + H+ (R01221, EC 1.4.1.27). Catalysed by glycine cleavage system P protein (glycine dehydrogenase): Slin_5204; dihydrolipoyl dehydrogenase: Slin_5752, Slin_6035; glycine cleavage system T protein (aminomethyltransferase): Slin_4416; glycine cleavage system H protein: Slin_6623.
Glycolate <=> Glyoxylate. Glycolate + NAD+ <=> Glyoxylate + NADH + H+ (R00717, EC 1.1.1.29). Catalysed by glycerate dehydrogenase: Slin_4694.
L-Glutamate => L-Glutamine. ATP + L-Glutamate + Ammonia <=> ADP + Orthophosphate + L-Glutamine (R00253, EC 6.3.1.2). Catalysed by glutamine synthetase: Slin_2431, Slin_2432, Slin_5139.
Hydroxypyruvate <=> 2-Hydroxy-3-oxopropanoate (R01394, EC 5.3.1.22). Catalysed by hydroxypyruvate isomerase: Slin_3461, Slin_5812.
D-Glycerate => 2-Phospho-D-glycerate. D-Glycerate + ATP <=> 2-Phospho-D-glycerate + ADP (R08572, EC 2.7.1.165). Catalysed by glycerate 2-kinase: Slin_1926.
Acetate => Acetyl-CoA. ATP + Acetate + CoA <=> AMP + Diphosphate + Acetyl-CoA (R00235, EC 6.2.1.1). Catalysed by acetyl-CoA synthetase: Slin_2042, Slin_2894.
4-Hydroxy-2-oxoglutarate <=> Pyruvate + Glyoxylate (R00470, EC 4.1.3.42). Catalysed by 2-dehydro-3-deoxyphosphogluconate aldolase / (4S)-4-hydroxy-2-oxoglutarate aldolase: Slin_1245, Slin_3955.
N-Formylderivatives => Formate. 10-Formyltetrahydrofolate + H2O <=> Formate + Tetrahydrofolate (R00944, EC 3.5.1.10). Catalysed by formyltetrahydrofolate deformylase: Slin_5699.

[Compounds on the reference map, across all species]
Oxygen; CO2; Ammonia; Pyruvate; Acetyl-CoA; L-Glutamate; 2-Oxoglutarate; Hydrogen peroxide; Acetate; Oxaloacetate; Glycine; Succinate; Glyoxylate; L-Aspartate; Formate; L-Glutamine; L-Serine; Succinyl-CoA; Propanoyl-CoA; Glycerone phosphate; Butanoyl-CoA; (S)-Malate; Citrate; Glycolate; Hydroxypyruvate; 3-Phospho-D-glycerate; Oxalate; D-Glycerate; Glycolaldehyde; Isocitrate; Oxalyl-CoA; Acetoacetyl-CoA; cis-Aconitate; meso-Tartaric acid; 2-Phospho-D-glycerate; (S)-Methylmalonyl-CoA; Formyl-CoA; Crotonoyl-CoA; Pentanoyl-CoA; (R,R)-Tartaric acid; Dihydroxyfumarate; 2-Phosphoglycolate; 4-Hydroxy-2-oxoglutarate; 2-Hydroxy-3-oxopropanoate; D-Ribulose 1,5-bisphosphate; (R)-Methylmalonyl-CoA; Ethylene glycol; Mesaconate; 3-Ethylmalate; 3-Oxalomalate; 3-Propylmalate; Formyl phosphate; 2-Hydroxy-3-oxoadipate; 2-Hydroxy-3-oxosuccinate; trans-2,3-Epoxysuccinate; (R)-3-Hydroxybutanoyl-CoA; L-threo-3-Methylaspartate; L-Malyl-CoA; Iminoaspartate; L-erythro-3-Methylmalyl-CoA; 2-Methylfumaryl-CoA; N-Formylderivatives; (2S)-Ethylmalonyl-CoA; (2S)-Methylsuccinyl-CoA; D-erythro-3-Hydroxyaspartate; (2R)-Ethylmalonyl-CoA; D-Ribulose 1-phosphate

Name of this pathway: Glyoxylate and dicarboxylate metabolism - Spirosoma linguale
KEGG pathway sli00630
Class: Metabolism > Carbohydrate metabolism

[Modules complete in this genome]
Glycine cleavage system (M00621)

[Related pathways]
Glycolysis / Gluconeogenesis; Citrate cycle (TCA cycle); Pentose phosphate pathway; Ascorbate and aldarate metabolism; Fatty acid degradation; Purine metabolism; Alanine, aspartate and glutamate metabolism; Glycine, serine and threonine metabolism; Cysteine and methionine metabolism; Pyruvate metabolism; Carbon fixation by Calvin cycle; Vitamin B6 metabolism; Nitrogen metabolism
